# Sulfur metabolism - Anoxybacter fermentans
KEGG pathway aft00920
Organism: Anoxybacter fermentans (Prokaryotes > Bacteria > Clostridia > Anoxybacter)
Derived from the reference map by orthology, which does not show that the pathway is active here.
Only part of this genome's gene assignments is listed here.
Class: Metabolism > Energy metabolism

## Cysteine biosynthesis, serine => cysteine (module M00021, complete in this genome)
Step 1: L-Serine => O-Acetyl-L-serine. L-Serine + Acetyl-CoA <=> O-Acetyl-L-serine + CoA (R00586, EC 2.3.1.30). Catalysed by serine O-acetyltransferase: BBF96_15760.
Step 2: O-Acetyl-L-serine + Hydrogen sulfide => L-Cysteine. O-Acetyl-L-serine + Hydrogen sulfide <=> L-Cysteine + Acetate (R00897, EC 2.5.1.47). Catalysed by cysteine synthase: BBF96_06500, BBF96_14660.

## Further reactions
* 3'-Phosphoadenylyl sulfate => Adenylyl sulfate. 3'-Phosphoadenylyl sulfate + H2O <=> Adenylyl sulfate + Orthophosphate (R00508, EC 3.1.3.7). Catalysed by bifunctional oligoribonuclease and PAP phosphatase NrnA: BBF96_02695.

## Modules complete in this genome
* Cysteine biosynthesis, serine => cysteine (M00021)
